Pathway: RNA polymerase - Methanococcus vannielii
KEGG pathway mvn03020
Organism: Methanococcus vannielii (Prokaryotes > Archaea > Methanobacteriota > Methanococcus)
The steps and any description are KEGG's general ones. This genome's genes are matched to them by orthology.
Class: Genetic Information Processing > Transcription

[Genes]
- Mevan_0672: RNA polymerase Rpb2 domain 6 [K03044; EC 2.7.7.6]
- Mevan_0671: RNA polymerase beta subunit [K03045; EC 2.7.7.6]
- Mevan_0673: DNA-directed RNA polymerase subunit A' [K03041; EC 2.7.7.6]
- Mevan_0674: DNA-directed RNA polymerase, subunit A'' [K03042; EC 2.7.7.6]
- Mevan_0633: RNA polymerase insert [K03047; EC 2.7.7.6]
- Mevan_1274: RNA polymerase dimerisation [K03056; EC 2.7.7.6]
- Mevan_1425: DNA-directed RNA polymerase [K03049; EC 2.7.7.6]
- Mevan_1104: RNA polymerase Rpb4 [K03051; EC 2.7.7.6]
- Mevan_0670: RNA polymerase Rpb5 [K03053; EC 2.7.7.6]
- Mevan_0638: RNA polymerase Rpb6 [K03055; EC 2.7.7.6]
- Mevan_0637: RNA polymerase, N/8 Kd subunits [K03058; EC 2.7.7.6]
- Mevan_1261: RNA polymerase Rbp10 [K03059; EC 2.7.7.6]
